# Starch and sucrose metabolism - Leishmania infantum
KEGG pathway lif00500
Organism: Leishmania infantum (Eukaryotes > Protists > Euglenozoa > Kinetoplasts)
Projected from a reference pathway through KEGG orthologs, so not all of it need apply to this organism.
Class: Metabolism > Carbohydrate metabolism

Reactions:
- D-Glucose 1-phosphate => UDP-glucose. UTP + D-Glucose 1-phosphate <=> Diphosphate + UDP-glucose (R00289, EC 2.7.7.9). Catalysed by UTP--glucose-1-phosphate uridylyltransferase: LINJ_18_0990.
- D-Glucose 1-phosphate <=> D-Glucose 6-phosphate (R08639, EC 5.4.2.2). Catalysed by phosphoglucomutase: LINJ_21_0700, LINJ_34_3580.
- D-Glucose => D-Glucose 6-phosphate. ATP + D-Glucose <=> ADP + D-Glucose 6-phosphate (R00299, EC 2.7.1.1, 2.7.1.2). Catalysed by hexokinase: LINJ_21_0300, LINJ_21_0310; glucokinase: LINJ_36_2450.
- D-Glucose 6-phosphate <=> D-Fructose 6-phosphate (R00771, EC 5.3.1.9). Catalysed by glucose-6-phosphate isomerase: PGI (LINJ.12.0490).
- Sucrose => D-Glucose + D-Fructose. Sucrose + H2O <=> D-Fructose + D-Glucose (R00801, EC 3.2.1.26). Catalysed by beta-fructofuranosidase: LINJ_23_1060, LINJ_23_1070, LINJ_27_2290.
- D-Fructose => D-Fructose 6-phosphate. ATP + D-Fructose <=> ADP + D-Fructose 6-phosphate (R00760, EC 2.7.1.1). Catalysed by hexokinase: LINJ_21_0300, LINJ_21_0310.
- Sucrose 6-phosphate => D-Fructose + D-Glucose 6-phosphate. Sucrose 6-phosphate + H2O <=> D-Fructose + D-Glucose 6-phosphate (R03921, EC 3.2.1.26). Catalysed by beta-fructofuranosidase: LINJ_23_1060, LINJ_23_1070, LINJ_27_2290.
